Glutathione metabolism - Candidatus Electrothrix scaldis
KEGG pathway esd00480
Organism: Candidatus Electrothrix scaldis (Prokaryotes > Bacteria > Thermodesulfobacteriota > Electrothrix)
The steps and any description are KEGG's general ones. This genome's genes are matched to them by orthology.
Class: Metabolism > Metabolism of other amino acids

[Reactions]
- L-Glutamate => gamma-L-Glutamyl-L-cysteine. ATP + L-Glutamate + L-Cysteine <=> ADP + Orthophosphate + gamma-L-Glutamyl-L-cysteine (R00894, EC 6.3.2.2). Catalysed by glutamate---cysteine ligase / carboxylate-amine ligase: SD837_12635.
- 5-Oxoproline => L-Glutamate. ATP + 5-Oxoproline + 2 H2O <=> ADP + Orthophosphate + L-Glutamate (R00251, EC 3.5.2.9). Catalysed by 5-oxoprolinase (ATP-hydrolysing): SD837_10375.
- Glutathione => Cys-Gly + L-Glutamate. Glutathione + H2O <=> Cys-Gly + L-Glutamate (R00494, EC 3.4.19.13). Catalysed by gamma-glutamyltranspeptidase / glutathione hydrolase: SD837_12630.
- Cys-Gly => Glycine + L-Cysteine. Cys-Gly + H2O <=> L-Cysteine + Glycine (R00899, EC 3.4.11.1, 3.4.11.2). Catalysed by leucyl aminopeptidase: SD837_18080; aminopeptidase N: pepN (SD837_16675).
- Glutathione + L-Amino acid => (5-L-Glutamyl)-L-amino acid + Cys-Gly. Glutathione + L-Amino acid <=> Cys-Gly + (5-L-Glutamyl)-L-amino acid (R01262, EC 2.3.2.2). Catalysed by gamma-glutamyltranspeptidase / glutathione hydrolase: SD837_12630.
- R-S-Glutathione => R-S-Cysteinylglycine + L-Glutamate. R-S-Glutathione + H2O <=> R-S-Cysteinylglycine + L-Glutamate (R03916, EC 2.3.2.2). Catalysed by gamma-glutamyltranspeptidase / glutathione hydrolase: SD837_12630.
- R-S-Cysteinylglycine => S-Substituted L-cysteine + Glycine. R-S-Cysteinylglycine + H2O <=> S-Substituted L-cysteine + Glycine (R04951, EC 3.4.11.1, 3.4.11.2). Catalysed by leucyl aminopeptidase: SD837_18080; aminopeptidase N: pepN.
- NADP+ => NADPH. Isocitrate + NADP+ <=> 2-Oxoglutarate + CO2 + NADPH + H+ (R00267, EC 1.1.1.42). Catalysed by isocitrate dehydrogenase: SD837_00960.
- NADP+ => NADPH. beta-D-Glucose 6-phosphate + NADP+ <=> D-Glucono-1,5-lactone 6-phosphate + NADPH + H+ (R02736, EC 1.1.1.363, 1.1.1.49). Catalysed by glucose-6-phosphate 1-dehydrogenase: zwf (SD837_02780).
- Putrescine => Spermidine. S-Adenosylmethioninamine + Putrescine <=> 5'-Methylthioadenosine + Spermidine (R01920, EC 2.5.1.16). Catalysed by spermidine synthase: SD837_20170.
- Cadaverine => Aminopropylcadaverine. S-Adenosylmethioninamine + Cadaverine <=> 5'-Methylthioadenosine + Aminopropylcadaverine (R08359, EC 2.5.1.16). Catalysed by spermidine synthase: SD837_20170.
